TRNA-queuosine biosynthesis in Paraburkholderia dioscoreae

Class: tRNA modification. Proteins placed by automatic annotation (unreviewed entries).

Member: preQ1 synthase (EC 1.7.1.13). Genes: queF (PDMSB3_0479, A0A5Q4Z7J0)
  7-aminomethyl-7-carbaguanine + 2 NADP(+) = 7-cyano-7-carbaguanine + 2 NADPH + 3 H(+) [RHEA:13409]
Member: tRNA-guanosine(34) preQ1 transglycosylase (EC 2.4.2.29). Genes: tgt (PDMSB3_0551, A0A5Q4YSI9)
  7-aminomethyl-7-carbaguanine + guanosine(34) in tRNA = 7-aminomethyl-7-carbaguanosine(34) in tRNA + guanine [RHEA:24104]
Member: S-adenosylmethionine:tRNA ribosyltransferase-isomerase (EC 2.4.99.17). Genes: queA (PDMSB3_0552, A0A5Q4ZAG1)
  7-aminomethyl-7-carbaguanosine(34) in tRNA + S-adenosyl-L-methionine = epoxyqueuosine(34) in tRNA + adenine + L-methionine + 2 H(+) [RHEA:32155]
Member: epoxyqueuosine reductase (EC 1.17.99.6). Genes: yjeS (PDMSB3_3619, A0A5Q4ZFZ3)
  epoxyqueuosine(34) in tRNA + AH2 = queuosine(34) in tRNA + A + H2O [RHEA:32159]
